# Glycolysis / Gluconeogenesis - Castellaniella defragrans
KEGG pathway cdn00010
Organism: Castellaniella defragrans (Prokaryotes > Bacteria > Betaproteobacteria > Castellaniella)
The steps and any description are KEGG's general ones. This genome's genes are matched to them by orthology.
Class: Metabolism > Carbohydrate metabolism

## Glycolysis, core module involving three-carbon compounds (module M00002, complete in this genome)
1. Glycerone phosphate <=> D-Glyceraldehyde 3-phosphate. D-Glyceraldehyde 3-phosphate <=> Glycerone phosphate (R01015, EC 5.3.1.1). Catalysed by triosephosphate isomerase (TIM): BN940_13771.
2. D-Glyceraldehyde 3-phosphate <=> 3-Phospho-D-glyceroyl phosphate. D-Glyceraldehyde 3-phosphate + Orthophosphate + NAD+ <=> 3-Phospho-D-glyceroyl phosphate + NADH + H+ (R01061, EC 1.2.1.12). Catalysed by glyceraldehyde 3-phosphate dehydrogenase (phosphorylating): BN940_15296.
3. 3-Phospho-D-glyceroyl phosphate <=> 3-Phospho-D-glycerate. ATP + 3-Phospho-D-glycerate <=> ADP + 3-Phospho-D-glyceroyl phosphate (R01512, EC 2.7.2.3). Catalysed by phosphoglycerate kinase: BN940_15291.
4. 3-Phospho-D-glycerate <=> 2-Phospho-D-glycerate. 2-Phospho-D-glycerate <=> 3-Phospho-D-glycerate (R01518, EC 5.4.2.11). Catalysed by 2,3-bisphosphoglycerate-dependent phosphoglycerate mutase: BN940_03321.
5. 2-Phospho-D-glycerate <=> Phosphoenolpyruvate. 2-Phospho-D-glycerate <=> Phosphoenolpyruvate + H2O (R00658, EC 4.2.1.11). Catalysed by enolase 1/2/3: BN940_05711.
6. Phosphoenolpyruvate => Pyruvate. ATP + Pyruvate <=> ADP + Phosphoenolpyruvate (R00200, EC 2.7.1.40). Catalysed by pyruvate kinase: BN940_01071, BN940_12231.

## Pyruvate oxidation, pyruvate => acetyl-CoA (module M00307, complete in this genome)
1. Pyruvate + Thiamin diphosphate => 2-(alpha-Hydroxyethyl)thiamine diphosphate. Pyruvate + Thiamin diphosphate <=> 2-(alpha-Hydroxyethyl)thiamine diphosphate + CO2 (R00014, EC 1.2.4.1). Catalysed by pyruvate dehydrogenase E1 component: BN940_09831.
2. 2-(alpha-Hydroxyethyl)thiamine diphosphate + Enzyme N6-(lipoyl)lysine <=> [Dihydrolipoyllysine-residue acetyltransferase] S-acetyldihydrolipoyllysine + Thiamin diphosphate (R03270, EC 1.2.4.1). Catalysed by pyruvate dehydrogenase E1 component: BN940_09831.
3. [Dihydrolipoyllysine-residue acetyltransferase] S-acetyldihydrolipoyllysine <=> Acetyl-CoA + Enzyme N6-(dihydrolipoyl)lysine. Acetyl-CoA + Enzyme N6-(dihydrolipoyl)lysine <=> CoA + [Dihydrolipoyllysine-residue acetyltransferase] S-acetyldihydrolipoyllysine (R02569, EC 2.3.1.12). Catalysed by pyruvate dehydrogenase E2 component (dihydrolipoyllysine-residue acetyltransferase): BN940_06746, BN940_09176, BN940_09841.
Alternative to steps 1-3: Pyruvate => Acetyl-CoA. Pyruvate + CoA + NAD+ <=> Acetyl-CoA + CO2 + NADH + H+ (R00209, EC 1.2.1.104). Catalysed by pyruvate dehydrogenase E1 component: BN940_09831; dihydrolipoyl dehydrogenase: BN940_06751, BN940_09801, BN940_09846, BN940_11031, BN940_13091; pyruvate dehydrogenase E2 component (dihydrolipoyllysine-residue acetyltransferase): BN940_06746, BN940_09176, BN940_09841.
4. Enzyme N6-(dihydrolipoyl)lysine <=> Enzyme N6-(lipoyl)lysine. Enzyme N6-(dihydrolipoyl)lysine + NAD+ <=> Enzyme N6-(lipoyl)lysine + NADH + H+ (R07618, EC 1.8.1.4). Catalysed by dihydrolipoyl dehydrogenase: BN940_06751, BN940_09801, BN940_09846, BN940_11031, BN940_13091.

## Glycolysis (Embden-Meyerhof pathway), glucose => pyruvate (module M00001, partly present)
1. alpha-D-Glucose => alpha-D-Glucose 6-phosphate. ATP + alpha-D-Glucose <=> ADP + alpha-D-Glucose 6-phosphate (R01786, EC 2.7.1.2). Catalysed by glucokinase: BN940_05121.
2. alpha-D-Glucose 6-phosphate <=> D-Fructose 6-phosphate (R13199, EC 5.3.1.9). Catalysed by glucose-6-phosphate isomerase: BN940_00186, BN940_13511.
3. D-Fructose 6-phosphate => D-Fructose 1,6-bisphosphate. Reaction R00756 or R05805. No gene is listed for this step.
4. D-Fructose 1,6-bisphosphate <=> Glycerone phosphate + D-Glyceraldehyde 3-phosphate (R01068, EC 4.1.2.13). Catalysed by fructose-bisphosphate aldolase, class II: BN940_14831.
5. Glycerone phosphate <=> D-Glyceraldehyde 3-phosphate. Reaction R01015 (BN940_13771), as in step 1 of module M00002.
6. D-Glyceraldehyde 3-phosphate <=> 3-Phospho-D-glyceroyl phosphate. Reaction R01061 (BN940_15296), as in step 2 of module M00002.
7. 3-Phospho-D-glyceroyl phosphate <=> 3-Phospho-D-glycerate. Reaction R01512 (BN940_15291), as in step 3 of module M00002.
8. 3-Phospho-D-glycerate <=> 2-Phospho-D-glycerate. Reaction R01518 (BN940_03321), as in step 4 of module M00002.
9. 2-Phospho-D-glycerate <=> Phosphoenolpyruvate. Reaction R00658 (BN940_05711), as in step 5 of module M00002.
10. Phosphoenolpyruvate => Pyruvate. Reaction R00200 (BN940_01071, BN940_12231), as in step 6 of module M00002.

## Further reactions
D-Fructose 1,6-bisphosphate => D-Fructose 6-phosphate. D-Fructose 1,6-bisphosphate + H2O <=> D-Fructose 6-phosphate + Orthophosphate (R00762, EC 3.1.3.11). Catalysed by fructose-1,6-bisphosphatase I: BN940_12191.
alpha-D-Glucose <=> beta-D-Glucose (R01602, EC 5.1.3.3). Catalysed by aldose 1-epimerase: BN940_03851.
beta-D-Glucose => beta-D-Glucose 6-phosphate. ATP + beta-D-Glucose <=> ADP + beta-D-Glucose 6-phosphate (R01600, EC 2.7.1.2). Catalysed by glucokinase: BN940_05121.
alpha-D-Glucose 6-phosphate <=> beta-D-Glucose 6-phosphate (R02739, EC 5.3.1.9). Catalysed by glucose-6-phosphate isomerase: BN940_00186, BN940_13511.
alpha-D-Glucose 6-phosphate <=> beta-D-Fructose 6-phosphate (R02740, EC 5.3.1.9). Catalysed by glucose-6-phosphate isomerase: BN940_00186, BN940_13511.
Pyruvate <=> Phosphoenolpyruvate. ATP + Pyruvate + H2O <=> AMP + Phosphoenolpyruvate + Orthophosphate (R00199, EC 2.7.9.2). Catalysed by pyruvate, water dikinase: BN940_09966.
Acetyl-CoA => Acetate. ATP + Acetate + CoA <=> ADP + Acetyl-CoA + Orthophosphate (R00229, EC 6.2.1.13). Catalysed by acetate---CoA ligase (ADP-forming): BN940_18126.
Acetate => Acetyl-CoA. ATP + Acetate + CoA <=> AMP + Diphosphate + Acetyl-CoA (R00235, EC 6.2.1.1). Catalysed by acetyl-CoA synthetase: BN940_04501, BN940_05571.
Acetaldehyde <=> Acetate. Acetaldehyde + NAD+ + H2O <=> Acetate + NADH + H+ (R00710, EC 1.2.1.3). Catalysed by aldehyde dehydrogenase (NAD+): BN940_01341; alcohol / (R,R)-butanediol / aldehyde dehydrogenase: BN940_10616.
Acetaldehyde <=> Acetate. Acetaldehyde + NADP+ + H2O <=> Acetate + NADPH + H+ (R00711, EC 1.2.1.-). Catalysed by aldehyde dehydrogenase: BN940_08441.
Ethanol <=> Acetaldehyde. Ethanol + NAD+ <=> Acetaldehyde + NADH + H+ (R00754, EC 1.1.1.1). Catalysed by S-(hydroxymethyl)glutathione dehydrogenase / alcohol dehydrogenase: BN940_16106; alcohol dehydrogenase, propanol-preferring: BN940_08446, BN940_10261; alcohol / (R,R)-butanediol / aldehyde dehydrogenase: BN940_10616.
D-Glucose 1-phosphate <=> alpha-D-Glucose 6-phosphate (R00959, EC 5.4.2.2). Catalysed by phosphomannomutase / phosphoglucomutase: BN940_16351.

## Modules complete in this genome
Glycolysis, core module involving three-carbon compounds (M00002)
Pyruvate oxidation, pyruvate => acetyl-CoA (M00307)
